Pathway: C5-Branched dibasic acid metabolism - Pseudomonas tussilaginis
KEGG pathway ptus00660
Organism: Pseudomonas tussilaginis (Prokaryotes > Bacteria > other Gammaproteobacteria > Pseudomonas)
Derived from the reference map by orthology, which does not show that the pathway is active here.
Only part of this genome's gene assignments is listed here.
Class: Metabolism > Carbohydrate metabolism

## Reactions
- (R)-2-Methylmalate <=> 2-Methylmaleate. (R)-2-Methylmalate <=> 2-Methylmaleate + H2O (R03896, EC 4.2.1.35). Catalysed by 3-isopropylmalate/(R)-2-methylmalate dehydratase small subunit: leuD (QC631_006975).
- 2-Methylmaleate <=> D-erythro-3-Methylmalate. 2-Methylmaleate + H2O <=> D-erythro-3-Methylmalate (R03898, EC 4.2.1.35). Catalysed by 3-isopropylmalate/(R)-2-methylmalate dehydratase small subunit: leuD.
- D-erythro-3-Methylmalate <=> 2-Oxobutanoate. 2-Oxobutanoate + CO2 + NADH + H+ <=> D-erythro-3-Methylmalate + NAD+ (R00994, EC 1.1.1.85). Catalysed by 3-isopropylmalate dehydrogenase: leuB (QC631_006985).
- Pyruvate => (S)-2-Acetolactate. (S)-2-Acetolactate + CO2 <=> 2 Pyruvate (R00226, EC 2.2.1.6). Catalysed by acetolactate synthase I/III small subunit: ilvN (QC631_003070).
- Itaconate <=> Itaconyl-CoA. ATP + Itaconate + CoA <=> ADP + Orthophosphate + Itaconyl-CoA (R02404, EC 6.2.1.5). Catalysed by succinyl-CoA synthetase alpha subunit: sucD (QC631_017035); succinyl-CoA synthetase beta subunit: sucC (QC631_017040).
